Amino acid metabolism > biosynthesis > shikimate family > tryptophan > anthranilate phosphoribosyltransferase
Setaria viridis, MapMan bin assignment (PLAZA 5.0)

Identifier: 4.1.5.3.2
Parent bin: Amino acid metabolism > biosynthesis > shikimate family > tryptophan

Genes assigned to this bin (1):
- LOC117839081 (anthranilate phosphoribosyltransferase, chloroplastic)
